Carbohydrate-active enzymes of one genome, by CAZy family (locus or protein name [GenBank protein]).
Glycoside Hydrolases (GH) in 7 proteins; GlycosylTransferases (GT) in 7 proteins; Carbohydrate Esterases (CE) in 1 proteins; Carbohydrate-Binding Modules (CBM) in 3 proteins

GH3
  QIA34_00575 [WKC73927.1]
  QIA34_03670 [WKC74486.1]
GH23
  QIA34_01850 [WKC74718.1]
GH63
  QIA34_02430 [WKC74269.1]
GH77
  QIA34_01370 (MalQ) [WKC74071.1]
GH170
  QIA34_00035 [WKC73833.1]
GHnc
  QIA34_03190 [WKC74403.1]
GT2
  QIA34_03410 [WKC74444.1]
GT4
  QIA34_02815 [WKC74335.1]
GT28
  QIA34_04425 (MurG) [WKC74621.1]
GT51
  QIA34_04250 [WKC74591.1]
GT119
  QIA34_04185 (RodA) [WKC74578.1]
  QIA34_02065 (FtsW) [WKC74720.1]
GTnc
  QIA34_03910 [WKC74529.1]
CE9
  QIA34_01295 (NagA) [WKC74057.1]
CBM50
  QIA34_04400 [WKC74616.1]
CBM50+CBM50
  QIA34_01865 [WKC74161.1]
CBM50+CBM50+CBM50+CBM50+CBM50
  QIA34_03700 [WKC74491.1]

The entry described above is Borreliella yangtzensis CW61.